Other glycan degradation - Flavobacterium collinsii
KEGG pathway fcs00511
Organism: Flavobacterium collinsii (Prokaryotes > Bacteria > Bacteroidota > Flavobacterium)
Genes are placed on KEGG's reference pathway by orthology. The organism may not use every step.
Class: Metabolism > Glycan biosynthesis and metabolism

Genes:
- TRV642_3714: glycoside hydrolase, family GH2 and CBM57 domain containing protein precursor [K01190; EC 3.2.1.23]
- TRV642_0675: Beta-hexosaminidase [K12373; EC 3.2.1.52]
- TRV642_3575: Beta-hexosaminidase [K12373; EC 3.2.1.52]
- TRV642_4204: glycoside hydrolase, family GH20 precursor. Beta-N-acetylhexosaminidase (chitobiase) [K12373; EC 3.2.1.52]
- TRV642_1934: glycoside hydrolase family GH2 precursor [K01192; EC 3.2.1.25]
- TRV642_1939: peptidase family T2 containing a TAT signal peptide [K01444; EC 3.5.1.26]
- TRV642_1597: glycoside hydrolase, family GH30 precursor [K01201; EC 3.2.1.45]
- TRV642_1601: glycoside hydrolase, family GH30 lipoprotein precursor [K01201; EC 3.2.1.45]
